AGORA2 Paraburkholderia sediminicola LMG 24238: Ascorbate and aldarate metabolism
Organism: Paraburkholderia sediminicola LMG 24238
9 reactions and 10 genes.
Reactions are grouped by the subsystem they have in other AGORA2 strains.

reaction | equation | compartment | EC | gene rule | PMID
L-Arabinono-1,4-lactone lactonohydrolase | L-Arabinono-1,4-lactone + H2O <=> L-Arabinonate + H+ | cytoplasm | 3.1.1.15 | BLT79_RS14305 | -
L-Arabinonate hydro-lyase | L-Arabinonate <=> 2-Dehydro-3-deoxy-L-pentonate + H2O | cytoplasm | 4.2.1.25 | BLT79_RS06885 or BLT79_RS11680 | -
2-Dehydro-3-deoxy-L-arabinonate hydro-lyase | 2-Dehydro-3-deoxy-L-pentonate => 2,5-Dioxopentanoate + H2O | cytoplasm | 4.2.1.43 | BLT79_RS29020 | -
galactarate dehydratase | D-Galactarate => 5-Dehydro-4-deoxy-D-glucarate + H2O | cytoplasm | 4.2.1.42 | BLT79_RS22220 | -
5-Dehydro-4-deoxy-D-glucarate hydro-lyase (decarboxylating), irreversible | 5-Dehydro-4-deoxy-D-glucarate + H+ => 2,5-Dioxopentanoate + CO2 + H2O | cytoplasm | - | BLT79_RS22215 or BLT79_RS11185 | -
5-dehydro-4-deoxyglucarate aldolase | 5-Dehydro-4-deoxy-D-glucarate => 2-Hydroxy-3-oxopropanoate + Pyruvate | cytoplasm | 4.1.2.20 | BLT79_RS18920 or BLT79_RS22195 | -
2-dehydro-3-deoxyglucarate aldolase (EC 4.1.2.20) | 2-Hydroxy-3-oxopropanoate + Pyruvate <=> 2-Dehydro-3-deoxy-D-glucarate | cytoplasm | 4.1.2.20 | BLT79_RS18920 or BLT79_RS22195 | -
glucarate dehydratase | D-glucarate(2-) => 5-Dehydro-4-deoxy-D-glucarate + H2O | cytoplasm | 4.2.1.40 | BLT79_RS11190 | -
D-glucarate hydro-lyase | D-glucarate(2-) => 2-Dehydro-3-deoxy-D-glucarate + H2O | cytoplasm | 4.2.1.40 | BLT79_RS11190 | -

Genes: BLT79_RS29020, BLT79_RS18920, BLT79_RS22195, BLT79_RS14305, BLT79_RS06885, BLT79_RS11680, BLT79_RS22215, BLT79_RS11185, BLT79_RS22220, BLT79_RS11190